GDF7
Organism: Gallus gallus

Receptors in cell-cell communication lists:
ACVR2A (Activin receptor type-2A): listed by ConnectomeDB2025; inferred from the human pair; PMID 16049014, 21702718
ACVR2B (Activin receptor type-2B): listed by ConnectomeDB2025; inferred from the human pair; PMID 21702718
BMPR1A: listed by ConnectomeDB2025; inferred from the human pair; PMID 16049014, 21702718
BMPR1B (Bone morphogenetic protein receptor type-1B): listed by ConnectomeDB2025; inferred from the human pair; PMID 16049014, 21702718
BMPR2: listed by ConnectomeDB2025; inferred from the human pair; PMID 16049014, 21702718